CLEC14A: predicted functional interactions
Reactome functional interaction network. Organism: Homo sapiens.

CLEC14A has a predicted functional interaction (classifier score) with ACVRL1 (0.90), CDH5 (0.94).